Organism: Rattus norvegicus (translated from human by orthology)
Evidence: text mining, prediction, high-throughput screens or automatic expansion of pathway diagrams; not curated as such by hand

Text-mined or predicted regulation:
- Transcription factors without a cited paper, each regulates transcription of [this gene product]: A0A8I5ZMQ8, Egr1, Ets1, Foxa1, Foxp1, Spi1, Tfap2c, Zfp263 [PAZAR, DoRothEA confidence D]; A6HTZ6 [ENCODE-proximal]; E2f4 [ARACNe-GTEx, PAZAR, DoRothEA confidence D]; Grhl2, Satb1 [ReMap, DoRothEA confidence D]

Target: A0A8I5ZUJ2
Identifier: A0A8I5ZUJ2